# DNA replication - Roseomonas sp. FDAARGOS_362
KEGG pathway ros03030
Organism: Roseomonas sp. FDAARGOS_362 (Prokaryotes > Bacteria > Alphaproteobacteria > Roseomonas)
Genes are placed on KEGG's reference pathway by orthology. The organism may not use every step.
Class: Genetic Information Processing > Replication and repair

## Genes
- CTJ15_18280: 3'-5' exonuclease [K02342; EC 2.7.7.7]
- dnaQ (CTJ15_19940): DNA polymerase III subunit epsilon [K02342; EC 2.7.7.7]
- CTJ15_06990: DNA polymerase III subunit alpha [K02337; EC 2.7.7.7]
- CTJ15_19305: DNA polymerase III subunit gamma/tau [K02343; EC 2.7.7.7]
- CTJ15_08935: DNA replication protein DnaC [K02341; EC 2.7.7.7]
- CTJ15_18095: DNA polymerase III subunit delta [K02340; EC 2.7.7.7]
- CTJ15_12850: DNA polymerase III subunit chi [K02339; EC 2.7.7.7]
- CTJ15_05260: DNA polymerase III subunit beta [K02338; EC 2.7.7.7]
- CTJ15_21200: replicative DNA helicase [K02314; EC 5.6.2.3]
- CTJ15_22790: DNA primase [K02316; EC 2.7.7.101]
- CTJ15_02260: single-stranded DNA-binding protein [K03111]
- CTJ15_04620: single-stranded DNA-binding protein [K03111]
- CTJ15_08780: single-stranded DNA-binding protein [K03111]
- CTJ15_21445: ribonuclease HI [K03469; EC 3.1.26.4]
- CTJ15_21510: ribonuclease HII [K03470; EC 3.1.26.4]
- CTJ15_17295: DNA polymerase I [K02335; EC 2.7.7.7]
- CTJ15_22995: NAD-dependent DNA ligase LigA [K01972; EC 6.5.1.2]
